LPS lipid A biosynthesis in Chryseobacterium luteum

Class: Bacterial outer membrane biogenesis. Proteins placed by automatic annotation (unreviewed entries).

Member: UDP-3-O-(3-hydroxymyristoyl)glucosamine N-acyltransferase (EC 2.3.1.191). Genes: lpxD (IX38_10610, A0A085ZHD9), lpxD (IX38_11125, A0A085ZHM6)
  a UDP-3-O-[(3R)-3-hydroxyacyl]-alpha-D-glucosamine + a (3R)-hydroxyacyl-[ACP] = a UDP-2-N,3-O-bis[(3R)-3-hydroxyacyl]-alpha-D-glucosamine + holo-[ACP] + H(+) [RHEA:53836]
